Pathway: Benzoate degradation - Providencia vermicola
KEGG pathway pvc00362
Organism: Providencia vermicola (Prokaryotes > Bacteria > Enterobacteria > Providencia)
Projected from a reference pathway through KEGG orthologs, so not all of it need apply to this organism.
Class: Metabolism > Xenobiotics biodegradation and metabolism

Reactions
  Cyclohexane-1-carboxylate => trans-4-Hydroxycyclohexanecarboxylate. Cyclohexane-1-carboxylate + 2 Reduced ferredoxin + Oxygen + 2 H+ <=> trans-4-Hydroxycyclohexanecarboxylate + 2 Oxidized ferredoxin + H2O (R13327, EC 1.14.15.40). Catalysed by 3-phenylpropionate/trans-cinnamate dioxygenase ferredoxin reductase component: G3341_12255; ferredoxin, 2Fe-2S: fdx (G3341_07320).
  3-Oxoadipyl-CoA => Succinyl-CoA + Acetyl-CoA. Succinyl-CoA + Acetyl-CoA <=> CoA + 3-Oxoadipyl-CoA (R00829, EC 2.3.1.16). Catalysed by acetyl-CoA acyltransferase: fadA (G3341_02655), fadI (G3341_07825).
  2-Carboxy-2,5-dihydro-5-oxofuran-2-acetate <=> 2-Oxo-2,3-dihydrofuran-5-acetate. 2-Carboxy-2,5-dihydro-5-oxofuran-2-acetate <=> 2-Oxo-2,3-dihydrofuran-5-acetate + CO2 (R03470, EC 4.1.1.44). Catalysed by 4-carboxymuconolactone decarboxylase: G3341_16315.
  3-Hydroxypimeloyl-CoA => 3-Oxopimeloyl-CoA. 3-Hydroxypimeloyl-CoA + NAD+ <=> 3-Oxopimeloyl-CoA + NADH + H+ (R05305, EC 1.1.1.35). Catalysed by 3-hydroxyacyl-CoA dehydrogenase / enoyl-CoA hydratase / 3-hydroxybutyryl-CoA epimerase: fadJ (G3341_07830); 3-hydroxyacyl-CoA dehydrogenase / enoyl-CoA hydratase / 3-hydroxybutyryl-CoA epimerase / enoyl-CoA isomerase: fadB (G3341_02660).
  3-Oxopimeloyl-CoA => Glutaryl-CoA. 3-Oxopimeloyl-CoA + CoA <=> Glutaryl-CoA + Acetyl-CoA (R05586, EC 2.3.1.16). Catalysed by acetyl-CoA acyltransferase: fadA, fadI.
  Crotonoyl-CoA => (S)-3-Hydroxybutanoyl-CoA. (S)-3-Hydroxybutanoyl-CoA <=> Crotonoyl-CoA + H2O (R03026, EC 4.2.1.17). Catalysed by enoyl-CoA hydratase: G3341_00980; 3-hydroxyacyl-CoA dehydrogenase / enoyl-CoA hydratase / 3-hydroxybutyryl-CoA epimerase: fadJ; 3-hydroxyacyl-CoA dehydrogenase / enoyl-CoA hydratase / 3-hydroxybutyryl-CoA epimerase / enoyl-CoA isomerase: fadB.
  (S)-3-Hydroxybutanoyl-CoA => Acetoacetyl-CoA. (S)-3-Hydroxybutanoyl-CoA + NADP+ <=> Acetoacetyl-CoA + NADPH + H+ (R01976, EC 1.1.1.157). Catalysed by 3-hydroxybutyryl-CoA dehydrogenase: G3341_00970, G3341_13545.
  Acetoacetyl-CoA => Acetyl-CoA. 2 Acetyl-CoA <=> CoA + Acetoacetyl-CoA (R00238, EC 2.3.1.16, 2.3.1.9). Catalysed by acetyl-CoA C-acetyltransferase: G3341_13540; acetyl-CoA acyltransferase: fadA, fadI.
